Homologous recombination - Nocardia otitidiscaviarum
KEGG pathway nod03440
Organism: Nocardia otitidiscaviarum (Prokaryotes > Bacteria > Actinomycetota > Nocardia)
Genes are placed on KEGG's reference pathway by orthology. The organism may not use every step.
Class: Genetic Information Processing > Replication and repair

Homologous recombination (HR) is essential for the accurate repair of DNA double-strand breaks (DSBs), potentially lethal lesions. HR takes place in the late S-G2 phase of the cell cycle and involves the generation of a single-stranded region of DNA, followed by strand invasion, formation of a Holliday junction, DNA synthesis using the intact strand as a template, branch migration and resolution. It is investigated that RecA/Rad51 family proteins play a central role. The breast cancer susceptibility protein Brca2 and the RecQ helicase BLM (Bloom syndrome mutated) are tumor suppressors that maintain genome integrity, at least in part, through HR.

[Genes]
FOH10_32230: single-stranded DNA-binding protein [K03111]
FOH10_09170: single-stranded DNA-binding protein [K03111]
FOH10_23210: single-stranded DNA-binding protein [K03111]
recF (FOH10_31515): DNA replication/repair protein RecF [K03629]
recO (FOH10_06095): DNA repair protein RecO [K03584]
recR (FOH10_30115): recombination protein RecR [K06187]
recA (FOH10_19935): recombinase RecA [K03553]
polA (FOH10_09075): DNA polymerase I [K02335; EC 2.7.7.7]
ruvA (FOH10_17880): Holliday junction branch migration protein RuvA [K03550]
ruvB (FOH10_17875): Holliday junction branch migration DNA helicase RuvB [K03551; EC 5.6.2.4]
FOH10_26875: AAA family ATPase [K03655; EC 5.6.2.4]
recG (FOH10_21645): ATP-dependent DNA helicase RecG [K03655; EC 5.6.2.4]
FOH10_11880: AAA family ATPase [K03582; EC 3.1.11.5]
recC (FOH10_11875): exodeoxyribonuclease V subunit gamma [K03583; EC 3.1.11.5]
recD (FOH10_11885): exodeoxyribonuclease V subunit alpha [K03581; EC 3.1.11.5]
dnaE (FOH10_08640): DNA polymerase III subunit alpha [K02337; EC 2.7.7.7]
dnaE (FOH10_16620): DNA polymerase III subunit alpha [K02337; EC 2.7.7.7]
FOH10_31520: DNA polymerase III subunit beta [K02338; EC 2.7.7.7]
holA (FOH10_22495): DNA polymerase III subunit delta [K02340; EC 2.7.7.7]
FOH10_29550: DNA polymerase III subunit delta' [K02341; EC 2.7.7.7]
FOH10_08245: DEDD exonuclease domain-containing protein [K02342; EC 2.7.7.7]
FOH10_07425: hypothetical protein [K02342; EC 2.7.7.7]
FOH10_17220: primosomal protein N' [K04066; EC 5.6.2.4]
